MapMan bin: Protein modification > phosphorylation > protein kinase (NEK)
Species: Eragrostis curvula
Database: MapMan bin assignment (PLAZA 5.0)
Identifier: 18.4.14
Parent bin: Protein modification > phosphorylation

Genes assigned to this bin (10):
EJB05_21058, EJB05_05549, EJB05_00499, EJB05_21041, EJB05_15318, EJB05_35743, EJB05_05550, EJB05_15255, EJB05_18337, EJB05_53060
